One subsystem of EMBL GEMs Actinokineospora inagensis DSM 44258, a genome-scale metabolic model of Actinokineospora inagensis DSM 44258: 6 reactions and 4 genes.
The model file names no subsystems; reactions are grouped by the subsystem or pathway that their identifiers have in BiGG, VMH, KEGG or MetaCyc, so a group may be only a fragment of its pathway.

- Allantoin + H2O -> Allantoate + H+ in the cytosol. Allantoinase (EC 3.5.2.5), no gene assigned.
- CO2 + 5,10-Methylenetetrahydrofolate + NADH + Ammonium -> Glycine + NAD+ + 5,6,7,8-Tetrahydrofolate in the cytosol. GLYCL 2 (EC 2.1.2.10), encoded by WP_026423855.1.
- CO2 + H2O <-> Carbonic acid in the cytosol. Carboxylic acid dissociation, encoded by WP_035304868.1.
- NADH + 2 Nitric oxide + 2 O2 -> H+ + NAD+ + 2 Nitrate in the cytosol. Nitric oxide dioxygenase (EC 1.14.12.17), encoded by WP_026425605.1.
- NADPH + 2 Nitric oxide + 2 O2 -> H+ + NADP+ + 2 Nitrate in the cytosol. Nitric oxide dioxygenase (EC 1.14.12.17), encoded by WP_026425605.1.
- 2 H+ + H2O + (-)-Ureidoglycolate -> CO2 + Glyoxylate + 2 Ammonium in the cytosol. Ureidoglycolate hydrolase (EC 3.5.3.19), encoded by WP_026425291.1.

Subsystem: Nitrogen metabolism